Photosystem II in Amborella trichopoda

Organism: Amborella trichopoda. PlantSEED functional roles with their genes and reactions; genes were assigned by protein similarity to curated Arabidopsis enzymes.

Photosystem II CP22 protein PsbS
  genes: evm_27.model.AmTr_v1.0_scaffold00017.71
  2 H2O + 2 Plastoquinone A + 4 hn <=> O2 + 2 Plastoquinol-9
Photosystem II oxygen evolving complex protein PsbP
  genes: evm_27.model.AmTr_v1.0_scaffold00007.46
  2 H2O + 2 Plastoquinone A + 4 hn <=> O2 + 2 Plastoquinol-9
Photosystem II oxygen evolving complex protein PsbQ
  genes: evm_27.model.AmTr_v1.0_scaffold00098.46, evm_27.model.AmTr_v1.0_scaffold00029.154
  2 H2O + 2 Plastoquinone A + 4 hn <=> O2 + 2 Plastoquinol-9
Photosystem II protein Psb27
  genes: evm_27.model.AmTr_v1.0_scaffold00003.300
  2 H2O + 2 Plastoquinone A + 4 hn <=> O2 + 2 Plastoquinol-9
Photosystem II protein PsbTn
  genes: evm_27.model.AmTr_v1.0_scaffold00032.114
  2 H2O + 2 Plastoquinone A + 4 hn <=> O2 + 2 Plastoquinol-9
Photosystem II protein PsbX
  genes: evm_27.model.AmTr_v1.0_scaffold00024.208
  2 H2O + 2 Plastoquinone A + 4 hn <=> O2 + 2 Plastoquinol-9
Photosystem II protein PsbY
  genes: evm_27.model.AmTr_v1.0_scaffold00049.142
  2 H2O + 2 Plastoquinone A + 4 hn <=> O2 + 2 Plastoquinol-9
Photosystem II stability/assembly factor HCF136/Ycf48
  genes: evm_27.model.AmTr_v1.0_scaffold00029.76
  2 H2O + 2 Plastoquinone A + 4 hn <=> O2 + 2 Plastoquinol-9
Putative chaperon-like protein Ycf39 for quinone binding in Photosystem II
  genes: evm_27.model.AmTr_v1.0_scaffold00001.239
  2 H2O + 2 Plastoquinone A + 4 hn <=> O2 + 2 Plastoquinol-9

Class: Energy

MetaCyc pathways covered: photosynthesis light reactions